Organism: Gordonia amarae NBRC 15530. Proteins placed by automatic annotation (unreviewed entries).

Sub-pathway: L-seryl-tRNA(Sec) from L-serine and tRNA(Sec)
Step 1 of 1: serine--tRNA ligase (EC 6.1.1.11). Genes: serS (GOAMR_60_00100, G7GTF2)
  tRNA(Ser) + L-serine + ATP = L-seryl-tRNA(Ser) + AMP + diphosphate + H(+) [RHEA:12292]
  tRNA(Sec) + L-serine + ATP = L-seryl-tRNA(Sec) + AMP + diphosphate + H(+) [RHEA:42580]

Pathway: selenocysteinyl-tRNA(Sec) biosynthesis (aminoacyl-trna biosynthesis) in Gordonia amarae NBRC 15530.
